A KEGG organism pathway
Organism: Mammaliicoccus stepanovicii (Prokaryotes > Bacteria > Bacilli > Mammaliicoccus)
Projected from a reference pathway through KEGG orthologs, so not all of it need apply to this organism.

[Reactions]
  5-Oxoproline => L-Glutamate. ATP + 5-Oxoproline + 2 H2O <=> ADP + Orthophosphate + L-Glutamate (R00251, EC 3.5.2.9). Catalysed by 5-oxoprolinase (ATP-hydrolysing) subunit A: SAMEA4384403_1158.
  Glutathione => Glutathione disulfide. Hydrogen peroxide + 2 Glutathione <=> Glutathione disulfide + 2 H2O (R00274, EC 1.11.1.9). Catalysed by glutathione peroxidase: bsaA (SAMEA4384403_1491).
  Cys-Gly => Glycine + L-Cysteine. Cys-Gly + H2O <=> L-Cysteine + Glycine (R00899, EC 3.4.11.1). Catalysed by leucyl aminopeptidase: pepA_3 (SAMEA4384403_1918).
  R-S-Cysteinylglycine => S-Substituted L-cysteine + Glycine. R-S-Cysteinylglycine + H2O <=> S-Substituted L-cysteine + Glycine (R04951, EC 3.4.11.1). Catalysed by leucyl aminopeptidase: pepA_3.
  NADP+ => NADPH. Isocitrate + NADP+ <=> 2-Oxoglutarate + CO2 + NADPH + H+ (R00267, EC 1.1.1.42). Catalysed by isocitrate dehydrogenase: citC (SAMEA4384403_1058).
  NADP+ => NADPH. 6-Phospho-D-gluconate + NADP+ <=> D-Ribulose 5-phosphate + CO2 + NADPH + H+ (R01528, EC 1.1.1.44). Catalysed by 6-phosphogluconate dehydrogenase: gnd_1 (SAMEA4384403_1270).
  NADP+ => NADPH. beta-D-Glucose 6-phosphate + NADP+ <=> D-Glucono-1,5-lactone 6-phosphate + NADPH + H+ (R02736, EC 1.1.1.363, 1.1.1.49). Catalysed by glucose-6-phosphate 1-dehydrogenase: zwf (SAMEA4384403_1272).

The pathway described above: Glutathione metabolism - Mammaliicoccus stepanovicii
KEGG pathway sste00480
Class: Metabolism > Metabolism of other amino acids
